Organism: Lotus japonicus
Source: MapMan bin assignment (MapMan store resource 543)

Systemic signalling (8):
lotjagi1g1v0412800, lotjagi1g1v0768600, lotjagi2g1v0399700, lotjagi2g1v0399800_lc, lotjagi4g1v0106500, lotjagi4g1v0106600, lotjagi4g1v0241000, lotjagi5g1v0263000

Nitrate system (17):
lotjagi1g1v0214100, lotjagi1g1v0495700, lotjagi1g1v0610000, lotjagi2g1v0141400_lc, lotjagi2g1v0280600, lotjagi2g1v0424800, lotjagi2g1v0425100, lotjagi2g1v0431000, lotjagi3g1v0066900, lotjagi3g1v0487600, lotjagi3g1v0487700_lc, lotjagi4g1v0155900, lotjagi4g1v0207100, lotjagi4g1v0227700, lotjagi4g1v0244900, lotjagi5g1v0267600, lotjagi5g1v0299300

Nitrate (2):
lotjagi1g1v0152000, lotjagi4g1v0074400

Ammonium (6):
lotjagi1g1v0095400, lotjagi1g1v0224700, lotjagi1g1v0664300, lotjagi2g1v0192900, lotjagi6g1v0055300, lotjagi6g1v0300700

Glutamate deamination (5):
lotjagi1g1v0642800, lotjagi2g1v0419000, lotjagi3g1v0023400, lotjagi3g1v0427900, lotjagi4g1v0195400

Aspartate aminotransferase (3):
lotjagi1g1v0400200, lotjagi3g1v0253000, lotjagi5g1v0056100

MapMan bin: Nutrient uptake > nitrogen assimilation
Identifier: 25.1
Parent bin: Nutrient uptake
Child terms with annotated genes: Nutrient uptake > nitrogen assimilation > systemic nitrogen signalling (8); Nutrient uptake > nitrogen assimilation > nitrate uptake system (17); Nutrient uptake > nitrogen assimilation > nitrate assimilation (2); Nutrient uptake > nitrogen assimilation > ammonium assimilation (6); Nutrient uptake > nitrogen assimilation > glutamate deamination (5); Nutrient uptake > nitrogen assimilation > aspartate aminotransferase (3)
